# Pyruvate metabolism - Sphingobacterium oryzagri
KEGG pathway sop00620
Organism: Sphingobacterium oryzagri (Prokaryotes > Bacteria > Bacteroidota > Sphingobacterium)
Projected from a reference pathway through KEGG orthologs, so not all of it need apply to this organism.
Only part of this genome's gene assignments is listed here.
Class: Metabolism > Carbohydrate metabolism

Reactions:
* Pyruvate + Thiamin diphosphate => 2-(alpha-Hydroxyethyl)thiamine diphosphate. Pyruvate + Thiamin diphosphate <=> 2-(alpha-Hydroxyethyl)thiamine diphosphate + CO2 (R00014, EC 1.2.4.1). Catalysed by pyruvate dehydrogenase E1 component subunit alpha: pdhA (PQ465_02785).
* 2-(alpha-Hydroxyethyl)thiamine diphosphate + Enzyme N6-(lipoyl)lysine <=> [Dihydrolipoyllysine-residue acetyltransferase] S-acetyldihydrolipoyllysine + Thiamin diphosphate (R03270, EC 1.2.4.1). Catalysed by pyruvate dehydrogenase E1 component subunit alpha: pdhA.
* Enzyme N6-(dihydrolipoyl)lysine <=> Enzyme N6-(lipoyl)lysine. Enzyme N6-(dihydrolipoyl)lysine + NAD+ <=> Enzyme N6-(lipoyl)lysine + NADH + H+ (R07618, EC 1.8.1.4). Catalysed by dihydrolipoyl dehydrogenase: lpdA (PQ465_17625), lpdA (PQ465_17640).
* (S)-Malate <=> Pyruvate + CO2. (S)-Malate + NADP+ <=> Pyruvate + CO2 + NADPH + H+ (R00216, EC 1.1.1.40). Catalysed by malate dehydrogenase (oxaloacetate-decarboxylating)(NADP+): PQ465_18150.
* Oxaloacetate <=> (S)-Malate. (S)-Malate + NAD+ <=> Oxaloacetate + NADH + H+ (R00342, EC 1.1.1.37). Catalysed by malate dehydrogenase: mdh (PQ465_05560).
* Phosphoenolpyruvate => Pyruvate. ATP + Pyruvate <=> ADP + Phosphoenolpyruvate (R00200, EC 2.7.1.40). Catalysed by pyruvate kinase: pyk (PQ465_02755).
* Acetyl phosphate => Acetate. Acetyl phosphate + H2O <=> Acetate + Orthophosphate (R00317, EC 3.6.1.7). Catalysed by acylphosphatase: PQ465_02465.
* Acetate <=> Acetyl adenylate. ATP + Acetate <=> Diphosphate + Acetyl adenylate (R00316, EC 6.2.1.1). Catalysed by acetyl-CoA synthetase: acs (PQ465_03680).
* Acetyl adenylate <=> Acetyl-CoA. Acetyl adenylate + CoA <=> AMP + Acetyl-CoA (R00236, EC 6.2.1.1). Catalysed by acetyl-CoA synthetase: acs.
* Acetyl-CoA => Malonyl-CoA. ATP + Acetyl-CoA + HCO3- <=> ADP + Orthophosphate + Malonyl-CoA (R00742, EC 6.4.1.2). Catalysed by acetyl-CoA carboxylase, biotin carboxylase subunit: accC (PQ465_17335); acetyl-CoA carboxylase carboxyl transferase subunit beta: accD (PQ465_17815); acetyl-CoA carboxylase biotin carboxyl carrier protein: accB (PQ465_17330).
* Oxaloacetate <=> Phosphoenolpyruvate. ATP + Oxaloacetate <=> ADP + Phosphoenolpyruvate + CO2 (R00341, EC 4.1.1.49). Catalysed by phosphoenolpyruvate carboxykinase (ATP): pckA (PQ465_02045), pckA (PQ465_17940).
* Phosphoenolpyruvate => Pyruvate. Nucleoside triphosphate + Pyruvate <=> NDP + Phosphoenolpyruvate (R02320, EC 2.7.1.40). Catalysed by pyruvate kinase: pyk.
* (S)-Malate <=> Fumarate. (S)-Malate <=> Fumarate + H2O (R01082, EC 4.2.1.2). Catalysed by fumarate hydratase, class II: fumC (PQ465_19290).
